# Valine, leucine and isoleucine degradation - Aliarcobacter faecis
KEGG pathway afc00280
Organism: Aliarcobacter faecis (Prokaryotes > Bacteria > Campylobacterota > Aliarcobacter)
Derived from the reference map by orthology, which does not show that the pathway is active here.
Class: Metabolism > Amino acid metabolism

[Reactions]
L-Leucine <=> 4-Methyl-2-oxopentanoate. L-Leucine + 2-Oxoglutarate <=> 4-Methyl-2-oxopentanoate + L-Glutamate (R01090, EC 2.6.1.42). Catalysed by branched-chain amino acid aminotransferase: ilvE (AFAEC_2184).
Enzyme N6-(dihydrolipoyl)lysine => Enzyme N6-(lipoyl)lysine. Enzyme N6-(dihydrolipoyl)lysine + NAD+ <=> Enzyme N6-(lipoyl)lysine + NADH + H+ (R07618, EC 1.8.1.4). Catalysed by dihydrolipoyl dehydrogenase: lpdA (AFAEC_0827).
L-Valine <=> 3-Methyl-2-oxobutanoic acid. L-Valine + 2-Oxoglutarate <=> 3-Methyl-2-oxobutanoic acid + L-Glutamate (R01214, EC 2.6.1.42). Catalysed by branched-chain amino acid aminotransferase: ilvE.
L-Isoleucine <=> (S)-3-Methyl-2-oxopentanoic acid. L-Isoleucine + 2-Oxoglutarate <=> (S)-3-Methyl-2-oxopentanoic acid + L-Glutamate (R02199, EC 2.6.1.42). Catalysed by branched-chain amino acid aminotransferase: ilvE.
